Protein lipoylation via endogenous pathway in Geodermatophilus aquaeductus

Class: Protein modification. Proteins placed by automatic annotation (unreviewed entries).

Sub-pathway: protein N(6)-(lipoyl)lysine from octanoyl-[acyl-carrier-protein]
Step 1 of 2: lipoyl(octanoyl) transferase (EC 2.3.1.181). Genes: lipB (SAMN06273567_103334, A0A521DLG3)
  octanoyl-[ACP] + L-lysyl-[protein] = N(6)-octanoyl-L-lysyl-[protein] + holo-[ACP] + H(+) [RHEA:17665]
Step 2 of 2: lipoyl synthase (EC 2.8.1.8). Genes: lipA (SAMN06273567_103339, A0A521DM82)
  [[Fe-S] cluster scaffold protein carrying a second [4Fe-4S](2+) cluster] + N(6)-octanoyl-L-lysyl-[protein] + 2 oxidized [2Fe-2S]-[ferredoxin] + 2 S-adenosyl-L-methionine + 4 H(+) = [[Fe-S] cluster scaffold protein] + N(6)-[(R)-dihydrolipoyl]-L-lysyl-[protein] + 4 Fe(3+) + 2 hydrogen sulfide + 2 5'-deoxyadenosine + 2 L-methionine + 2 reduced [2Fe-2S]-[ferredoxin] [RHEA:16585]
